Organism: Panicum virgatum
Source: PlantRegMap
Method: promoter motif matches that lie in conserved elements or pass the FunTFBS conservation filter

Targets with a functional binding site (FunTFBS) (92):
Pavir.6KG025700, Pavir.2NG637100, Pavir.7KG349200, Pavir.5KG272300, Pavir.4NG030100, Pavir.J550600, Pavir.2KG593400, Pavir.3KG373300, Pavir.5NG545000, Pavir.2KG385000, Pavir.8KG358200, Pavir.7KG024500, Pavir.1NG001700, Pavir.9NG034900, Pavir.4KG292600, Pavir.1NG289500, Pavir.1KG039800, Pavir.6KG261000, Pavir.4KG376900, Pavir.5KG031200, Pavir.3KG076100, Pavir.5KG235100, Pavir.9KG009800, Pavir.9KG217200, Pavir.1NG366900,
Pavir.5KG280200, Pavir.1NG532800, Pavir.3KG031800, Pavir.9NG527300, Pavir.5KG012200, Pavir.5NG142200, Pavir.7NG379600, Pavir.3KG076000, Pavir.1NG091400, Pavir.5KG613300, Pavir.9KG009900, Pavir.6KG265300, Pavir.5KG610900, Pavir.J091400, Pavir.2NG651800, Pavir.1KG048500, Pavir.3KG258000, Pavir.J763200, Pavir.J066000, Pavir.5NG062100, Pavir.5KG158600, Pavir.9NG153700, Pavir.5NG354300, Pavir.7NG419100, Pavir.6KG248200,
Pavir.9NG788200, Pavir.1KG102400, Pavir.3KG012400, Pavir.2NG205700, Pavir.7KG099800, Pavir.4KG304500, Pavir.2KG017100, Pavir.6KG369100, Pavir.J763300, Pavir.3NG044800, Pavir.9KG309000, Pavir.2KG590400, Pavir.9KG493000, Pavir.3NG052500, Pavir.8NG202300, Pavir.8KG186300, Pavir.8KG008800, Pavir.9KG360100, Pavir.1KG415100, Pavir.1KG148900, Pavir.3KG491700, Pavir.1NG052300, Pavir.4KG199800, Pavir.7KG208600, Pavir.1KG181500,
Pavir.4NG206800, Pavir.9NG394400, Pavir.8NG205800, Pavir.5KG258000, Pavir.J486300, Pavir.7KG220200, Pavir.2KG137800, Pavir.7KG402500, Pavir.9NG268900, Pavir.1NG015000, Pavir.8NG272100, Pavir.3KG514400, Pavir.7KG127700, Pavir.9KG592600, Pavir.4NG342300, Pavir.8KG051000, Pavir.6KG074500

Targets with a motif in a conserved element (208):
Pavir.6NG073300, Pavir.6NG073400, Pavir.2KG268900, Pavir.1NG021200, Pavir.7KG155400, Pavir.7NG446400, Pavir.9KG471100, Pavir.5KG509100, Pavir.2NG328200, Pavir.2NG134200, Pavir.9NG095100, Pavir.J071500, Pavir.2NG097000, Pavir.6KG207700, Pavir.1KG521000, Pavir.3NG178900, Pavir.3KG034400, Pavir.9NG411400, Pavir.1NG211500, Pavir.1NG277300, Pavir.8NG068600, Pavir.2NG328300, Pavir.4NG345800, Pavir.2KG401500, Pavir.9NG769200,
Pavir.8KG332600, Pavir.6NG259900, Pavir.2NG536700, Pavir.3NG291200, Pavir.3KG539100, Pavir.1NG409000, Pavir.7NG317500, Pavir.2NG461000, Pavir.5KG464100, Pavir.3KG059900, Pavir.7NG219000, Pavir.5KG130500, Pavir.5NG024900, Pavir.9NG049700, Pavir.7KG270000, Pavir.5NG427500, Pavir.2NG208300, Pavir.9NG195300, Pavir.2KG220400, Pavir.4NG280400, Pavir.1KG298000, Pavir.1NG442000, Pavir.6NG045700, Pavir.9KG519000, Pavir.9NG569100,
Pavir.3KG086700, Pavir.3NG117700, Pavir.1NG303500, Pavir.7KG253600, Pavir.5KG479400, Pavir.7NG051600, Pavir.9NG447000, Pavir.4KG345200, Pavir.5KG586000, Pavir.2NG029800, Pavir.1NG500100, Pavir.J092700, Pavir.7NG177000, Pavir.J395000, Pavir.2KG228900, Pavir.6KG360900, Pavir.9KG264200, Pavir.3NG049800, Pavir.1KG500500, Pavir.J266800, Pavir.9NG095200, Pavir.7KG273900, Pavir.2NG147200, Pavir.1KG155000, Pavir.7NG265700,
Pavir.7KG297200, Pavir.4KG091900, Pavir.3KG037100, Pavir.9KG607300, Pavir.J584300, Pavir.3KG105200, Pavir.5KG449100, Pavir.4NG089500, Pavir.4KG258100, Pavir.J465400, Pavir.4KG392700, Pavir.6NG072200, Pavir.2NG355100, Pavir.9NG055800, Pavir.1NG431800, Pavir.9NG065300, Pavir.7NG340200, Pavir.1NG432700, Pavir.5NG239900, Pavir.6NG303800, Pavir.2KG051400, Pavir.7KG330400, Pavir.1NG492100, Pavir.5NG503400, Pavir.3KG107200,
Pavir.9NG729700, Pavir.7NG086100, Pavir.9NG746300, Pavir.5KG182600, Pavir.3KG363400, Pavir.7KG044800, Pavir.5NG395900, Pavir.9NG058300, Pavir.3KG144600, Pavir.2KG380000, Pavir.5NG186600, Pavir.3KG310900, Pavir.1NG319100, Pavir.1KG421000, Pavir.9NG708500, Pavir.5KG636300, Pavir.7NG220300, Pavir.3NG200200, Pavir.2KG309200, Pavir.3KG206300, Pavir.8KG371300, Pavir.5NG569500, Pavir.3NG159900, Pavir.1KG469100, Pavir.3KG067800,
Pavir.3NG068500, Pavir.9NG541100, Pavir.6KG086400, Pavir.5KG387700, Pavir.9NG049800, Pavir.4KG115000, Pavir.5NG525200, Pavir.1NG430800, Pavir.1NG515600, Pavir.7NG265600, Pavir.6KG309100, Pavir.4KG010100, Pavir.9NG653200, Pavir.J133300, Pavir.1KG098800, Pavir.3KG051600, Pavir.6NG309500, Pavir.2KG113700, Pavir.2NG443000, Pavir.5NG631900, Pavir.2KG119700, Pavir.4KG184500, Pavir.5NG158900, Pavir.5KG290200, Pavir.9NG472300,
Pavir.6KG113200, Pavir.9NG653300, Pavir.3KG077100, Pavir.9KG400600, Pavir.9NG477200, Pavir.4KG309800, Pavir.1KG328000, Pavir.2KG140800, Pavir.2KG015200, Pavir.7KG297100, Pavir.2NG460900, Pavir.9NG852500, Pavir.5KG534800, Pavir.9NG200600, Pavir.1NG442800, Pavir.1KG506300, Pavir.6KG086300, Pavir.9NG673200, Pavir.1KG348000, Pavir.5KG485200, Pavir.9NG745600, Pavir.9NG449000, Pavir.1KG001200, Pavir.5NG202800, Pavir.5NG569400,
Pavir.9NG455100, Pavir.9NG498600, Pavir.1KG312000, Pavir.4KG248000, Pavir.5NG552900, Pavir.J188900, Pavir.J428200, Pavir.8NG219800, Pavir.6KG403900, Pavir.3KG131000, Pavir.8NG007100, Pavir.3KG297300, Pavir.1NG376800, Pavir.1NG327800, Pavir.5KG062500, Pavir.3KG481600, Pavir.9NG463500, Pavir.2KG395300, Pavir.7NG110500, Pavir.1NG544800, Pavir.1NG512400, Pavir.1KG241100, Pavir.2NG312500, Pavir.3KG288800, Pavir.5KG351800,
Pavir.5KG358200, Pavir.6KG086000, Pavir.5NG517900, Pavir.9NG512200, Pavir.2NG016100, Pavir.1NG549900, Pavir.8NG354500, Pavir.7NG110600

Regulon: Pavir.3KG193100 targets
